Phosphatidylinositol phosphate biosynthesis in Micromonospora rosaria

Class: Phospholipid metabolism. Proteins placed by automatic annotation (unreviewed entries).

Member. Genes: AWW66_13305 (A0A136PSM8)
  1,2-di-(9Z-octadecenoyl)-sn-glycero-3-cytidine-5'-diphosphate + 1D-myo-inositol 3-phosphate = 1,2-di-(9Z-octadecenoyl)-sn-glycero-3-phospho-(1D-myo-inositol-3-phosphate) + CMP + H(+) [RHEA:61216]
  a CDP-1,2-diacyl-sn-glycerol + 1D-myo-inositol 3-phosphate = a 1,2-diacyl-sn-glycero-3-phospho-(1D-myo-inositol-3-phosphate) + CMP + H(+) [RHEA:60504]
